Organism: Caldicellulosiruptor saccharolyticus DSM 8903. Proteins placed by automatic annotation (unreviewed entries).

Member: glucose-1-phosphate adenylyltransferase (EC 2.7.7.27). Genes: glgC (Csac_0783, A4XHL7)
  alpha-D-glucose 1-phosphate + ATP + H(+) = ADP-alpha-D-glucose + diphosphate [RHEA:12120]
Other members. Genes: glgB (Csac_0784, A4XHL8)

Pathway: glycogen biosynthesis (glycan biosynthesis) in Caldicellulosiruptor saccharolyticus DSM 8903.
